One subsystem of Lelliottia_amnigena_S37_bc37_testmultiplegenomes (TheMEMOLab/SalmonMicrobialGenomeAtlas_SMGA), a genome-scale metabolic model of Lelliottia amnigena: 4 reactions and 5 genes.

reaction | equation | compartment | EC | gene rule | PMID
Dimethylallyltranstransferase | Dimethylallyl diphosphate + Isopentenyl diphosphate → Geranyl diphosphate + Diphosphate | cytosol | 2.5.1.1 | Lelliottia_amnigena_S37_bc37__testmultiplegenomes.RAST.CDS.371 | -
Geranyltranstransferase | Geranyl diphosphate + Isopentenyl diphosphate → Farnesyl diphosphate + Diphosphate | cytosol | 2.5.1.10 | Lelliottia_amnigena_S37_bc37__testmultiplegenomes.RAST.CDS.371 | -
Farnesyltranstransferase (Trans, Trans, Cis-Geranylgeranyl Diphosphate-Generating) | Farnesyl diphosphate + Isopentenyl diphosphate → Diphosphate + trans,trans,cis-Geranylgeranyl diphosphate | cytosol | 2.5.1.- | Lelliottia_amnigena_S37_bc37__testmultiplegenomes.RAST.CDS.592 or Lelliottia_amnigena_S37_bc37__testmultiplegenomes.RAST.CDS.593 | -
Octaprenyl pyrophosphate synthase | Farnesyl diphosphate + 5 Isopentenyl diphosphate → all-trans-Octaprenyl diphosphate + 5 Diphosphate | cytosol | 2.5.1.90 | Lelliottia_amnigena_S37_bc37__testmultiplegenomes.RAST.CDS.2600 or Lelliottia_amnigena_S37_bc37__testmultiplegenomes.RAST.CDS.2599 | -

Subsystem: Cholesterol metabolism